L-cysteine biosynthesis in Murinocardiopsis flavida

Class: Amino-acid biosynthesis. Proteins placed by automatic annotation (unreviewed entries).

Sub-pathway: L-cysteine from L-homocysteine and L-serine
Step 1 of 2: cystathionine beta-synthase (EC 4.2.1.22). Genes: CLV63_1327 (A0A2P8CQX7)
  L-homocysteine + L-serine = L,L-cystathionine + H2O [RHEA:10112]
